Phenylalanine metabolism - Myroides odoratus
KEGG pathway moa00360
Organism: Myroides odoratus (Prokaryotes > Bacteria > Bacteroidota > Myroides)
Projected from a reference pathway through KEGG orthologs, so not all of it need apply to this organism.
Class: Metabolism > Amino acid metabolism

Reactions
* Phenylacetic acid => Phenylacetyl-CoA. ATP + Phenylacetic acid + CoA <=> AMP + Diphosphate + Phenylacetyl-CoA (R02539, EC 6.2.1.30). Catalysed by phenylacetate-CoA ligase: I6I89_16805.
* Phenylacetyl-CoA => 2-(1,2-Epoxy-1,2-dihydrophenyl)acetyl-CoA. Phenylacetyl-CoA + Oxygen + NADPH + H+ <=> 2-(1,2-Epoxy-1,2-dihydrophenyl)acetyl-CoA + H2O + NADP+ (R09838, EC 1.14.13.149). Catalysed by ring-1,2-phenylacetyl-CoA epoxidase subunit PaaE: I6I89_17100.
* (3S)-3-Hydroxyadipyl-CoA => 3-Oxoadipyl-CoA. (3S)-3-Hydroxyadipyl-CoA + NAD+ <=> 3-Oxoadipyl-CoA + NADH + H+ (R06941, EC 1.1.1.157). Catalysed by 3-hydroxybutyryl-CoA dehydrogenase: I6I89_07125, I6I89_10665.
* Phenylpyruvate <=> L-Phenylalanine. L-Phenylalanine + 2-Oxoglutarate <=> Phenylpyruvate + L-Glutamate (R00694, EC 2.6.1.1). Catalysed by aspartate aminotransferase: I6I89_03995, I6I89_14755.
* Phenylpyruvate => 2-Hydroxyphenylacetate. Phenylpyruvate + Oxygen <=> 2-Hydroxyphenylacetate + CO2 (R01372, EC 1.13.11.27). Catalysed by 4-hydroxyphenylpyruvate dioxygenase: hppD (I6I89_16135).
* L-Phenylalanine => L-Tyrosine. Tetrahydrobiopterin + L-Phenylalanine + Oxygen <=> Dihydrobiopterin + L-Tyrosine + H2O (R01795, EC 1.14.16.1). Catalysed by phenylalanine-4-hydroxylase: I6I89_00520.
* Phenylethyl alcohol <=> Phenylacetaldehyde. Phenylethyl alcohol + NAD+ <=> Phenylacetaldehyde + NADH + H+ (R02611, EC 1.1.1.90). Catalysed by aryl-alcohol dehydrogenase: I6I89_07325.
